Organism: Methanosphaera stadtmanae DSM 3091. Proteins placed by automatic annotation (unreviewed entries).

Sub-pathway: L-tryptophan from chorismate
Step 1 of 5: anthranilate synthase (EC 4.1.3.27). Genes: trpE (Msp_1070, Q2NFF0)
  chorismate + L-glutamine = anthranilate + pyruvate + L-glutamate + H(+) [RHEA:21732]
Step 3 of 5: phosphoribosylanthranilate isomerase (EC 5.3.1.24). Genes: trpF (Msp_1073, Q2NFE7)
  N-(5-phospho-beta-D-ribosyl)anthranilate = 1-(2-carboxyphenylamino)-1-deoxy-D-ribulose 5-phosphate [RHEA:21540]
Step 4 of 5: indole-3-glycerol-phosphate synthase (EC 4.1.1.48). Genes: trpC (Msp_1072, Q2NFE8)
  1-(2-carboxyphenylamino)-1-deoxy-D-ribulose 5-phosphate + H(+) = (1S,2R)-1-C-(indol-3-yl)glycerol 3-phosphate + CO2 + H2O [RHEA:23476]
Step 5 of 5: tryptophan synthase (EC 4.2.1.20). Genes: trpA (Msp_1075, Q2NFE5), trpB (Msp_1074, Q2NFE6)
  (1S,2R)-1-C-(indol-3-yl)glycerol 3-phosphate + L-serine = D-glyceraldehyde 3-phosphate + L-tryptophan + H2O [RHEA:10532]

Pathway: L-tryptophan biosynthesis (amino-acid biosynthesis) in Methanosphaera stadtmanae DSM 3091.
